Lysine biosynthesis in Salinimicrobium xinjiangense DSM 19287
Subsystem of EMBL GEMs Salinimicrobium xinjiangense DSM 19287, a genome-scale metabolic model of Salinimicrobium xinjiangense DSM 19287. It holds 4 reactions and 3 genes.
The model file names no subsystems; reactions are grouped by the subsystem or pathway that their identifiers have in BiGG, VMH, KEGG or MetaCyc, so a group may be only a fragment of its pathway.

reaction | equation | compartment | EC | gene rule | PMID
Dihydrodipicolinate reductase (NADH) reversible | 2,3-Dihydrodipicolinate + H+ + NADH ⇌ NAD+ + 2,3,4,5-Tetrahydrodipicolinate | cytosol | 1.3.1.26 | WP_029037032.1 | -
L-2,3,4,5-tetrahydrodipicolinate N2-acetyltransferase | Acetyl-CoA + H2O + 2,3,4,5-Tetrahydrodipicolinate → CoA + N-Acetyl-L-2-amino-6-oxopimelate | cytosol | 2.3.1.89 | WP_029036043.1 | -
E N-acetyl-L,L-diaminopimelate aminotransferase | L-Glutamate + N-Acetyl-L-2-amino-6-oxopimelate ⇌ 2-Oxoglutarate + N6-Acetyl-LL-2,6-diaminoheptanedioate | cytosol | 2.6.1.- | WP_029036994.1 | -
N-acetyl-L,L-diaminopimelate deacetylase | H2O + N6-Acetyl-LL-2,6-diaminoheptanedioate ⇌ LL-2,6-Diaminoheptanedioate + Acetate | cytosol | 3.5.1.47 | - | -

Genes: WP_029036994.1, WP_029037032.1, WP_029036043.1